# Propanoate metabolism - Roseobacter ponti
KEGG pathway rpon00640
Organism: Roseobacter ponti (Prokaryotes > Bacteria > Alphaproteobacteria > Roseobacter)
Genes are placed on KEGG's reference pathway by orthology. The organism may not use every step.
Class: Metabolism > Carbohydrate metabolism

Propanoyl-CoA metabolism, propanoyl-CoA => succinyl-CoA (module M00741, complete in this genome)
Step 1: Propanoyl-CoA => (S)-Methylmalonyl-CoA. ATP + Propanoyl-CoA + HCO3- <=> ADP + Orthophosphate + (S)-Methylmalonyl-CoA (R01859, EC 6.4.1.3). Catalysed by propionyl-CoA carboxylase alpha subunit: G3256_04535; propionyl-CoA carboxylase beta subunit: G3256_04500.
Step 2: (S)-Methylmalonyl-CoA <=> (R)-Methylmalonyl-CoA. (R)-Methylmalonyl-CoA <=> (S)-Methylmalonyl-CoA (R02765, EC 5.1.99.1). Catalysed by methylmalonyl-CoA/ethylmalonyl-CoA epimerase: mce (G3256_02020).
Step 3: (R)-Methylmalonyl-CoA <=> Succinyl-CoA (R00833, EC 5.4.99.2). Catalysed by methylmalonyl-CoA mutase: scpA (G3256_04550).

Further reactions
* Propenoyl-CoA <=> 3-Hydroxypropionyl-CoA. 3-Hydroxypropionyl-CoA <=> Propenoyl-CoA + H2O (R03045, EC 4.2.1.17). Catalysed by 3-hydroxyacyl-CoA dehydrogenase / enoyl-CoA hydratase / 3-hydroxybutyryl-CoA epimerase: G3256_13895.
* 3-Oxopropanoate => Acetyl-CoA. 3-Oxopropanoate + CoA + NAD+ <=> Acetyl-CoA + CO2 + NADH + H+ (R00705, EC 1.2.1.18, 1.2.1.27). Catalysed by malonate-semialdehyde dehydrogenase (acetylating) / methylmalonate-semialdehyde dehydrogenase: G3256_10025, G3256_12510.
* 3-Oxopropanoate => Acetyl-CoA. 3-Oxopropanoate + CoA + NADP+ <=> Acetyl-CoA + CO2 + NADPH + H+ (R00706, EC 1.2.1.18). Catalysed by malonate-semialdehyde dehydrogenase (acetylating) / methylmalonate-semialdehyde dehydrogenase: G3256_10025, G3256_12510.
* Propanoyl-CoA <=> Propionyladenylate. Propionyladenylate + CoA <=> AMP + Propanoyl-CoA (R00926, EC 6.2.1.1, 6.2.1.17). Catalysed by acetyl-CoA synthetase: acs (G3256_10715), acs (G3256_15790); propionyl-CoA synthetase: G3256_13970.
* Propionyladenylate <=> Propanoate. ATP + Propanoate <=> Diphosphate + Propionyladenylate (R01354, EC 6.2.1.1, 6.2.1.17). Catalysed by acetyl-CoA synthetase: acs; propionyl-CoA synthetase: G3256_13970.
* Propanoyl phosphate <=> Propanoyl-CoA. Propanoyl-CoA + Orthophosphate <=> Propanoyl phosphate + CoA (R00921, EC 2.3.1.8). Catalysed by phosphate acetyltransferase: pta (G3256_17165).
* Enzyme N6-(dihydrolipoyl)lysine => Enzyme N6-(lipoyl)lysine. Enzyme N6-(dihydrolipoyl)lysine + NAD+ <=> Enzyme N6-(lipoyl)lysine + NADH + H+ (R07618, EC 1.8.1.4). Catalysed by dihydrolipoyl dehydrogenase: lpdA (G3256_10060), lpdA (G3256_15450).
* Propanoate <=> Propanoyl-CoA. Acetyl-CoA + Propanoate <=> Acetate + Propanoyl-CoA (R00928, EC 2.8.3.1). Catalysed by propionate CoA-transferase: G3256_12480.
* Propanoate <=> Propanoyl phosphate. ATP + Propanoate <=> ADP + Propanoyl phosphate (R01353, EC 2.7.2.1). Catalysed by acetate kinase: G3256_10310.
* Propenoyl-CoA => Propanoyl-CoA. Propanoyl-CoA + NADP+ <=> Propenoyl-CoA + NADPH + H+ (R00919, EC 1.3.1.-). Catalysed by acrylyl-CoA reductase (NADPH): G3256_07850.
* beta-Alanine <=> 3-Oxopropanoate. beta-Alanine + 2-Oxoglutarate <=> 3-Oxopropanoate + L-Glutamate (R00908, EC 2.6.1.19). Catalysed by 4-aminobutyrate aminotransferase / (S)-3-amino-2-methylpropionate transaminase / 5-aminovalerate transaminase: gabT (G3256_18835).
* Acetyl-CoA => Malonyl-CoA. ATP + Acetyl-CoA + HCO3- <=> ADP + Orthophosphate + Malonyl-CoA (R00742, EC 6.4.1.2). Catalysed by acetyl-CoA carboxylase, biotin carboxylase subunit: accC (G3256_11125); acetyl-CoA carboxylase carboxyl transferase subunit alpha: G3256_17075; acetyl-CoA carboxylase carboxyl transferase subunit beta: G3256_00970; acetyl-CoA carboxylase biotin carboxyl carrier protein: accB (G3256_11120).
* Malonyl-CoA => Acetyl-CoA. Malonyl-CoA <=> Acetyl-CoA + CO2 (R00233, EC 4.1.1.9). Catalysed by malonyl-CoA decarboxylase: G3256_04060.
* (S)-Methylmalonate semialdehyde => Propanoyl-CoA. (S)-Methylmalonate semialdehyde + CoA + NAD+ <=> Propanoyl-CoA + CO2 + NADH + H+ (R00935, EC 1.2.1.27). Catalysed by malonate-semialdehyde dehydrogenase (acetylating) / methylmalonate-semialdehyde dehydrogenase: G3256_10025, G3256_12510.
* Succinate <=> Succinyl-CoA. ATP + Succinate + CoA <=> ADP + Orthophosphate + Succinyl-CoA (R00405, EC 6.2.1.5). Catalysed by succinyl-CoA synthetase alpha subunit: sucD (G3256_15415); succinyl-CoA synthetase beta subunit: sucC (G3256_15390).
* (S)-Lactate <=> Lactoyl-CoA. Lactoyl-CoA + Propanoate <=> (S)-Lactate + Propanoyl-CoA (R01449, EC 2.8.3.1). Catalysed by propionate CoA-transferase: G3256_12480.

Modules complete in this genome
* Propanoyl-CoA metabolism, propanoyl-CoA => succinyl-CoA (M00741)
